# External stimuli response > toxic compounds > arsenic > arsenate reductase (HAC)

Organism: Lactuca sativa
Source: MapMan bin assignment (PLAZA 5.0)

Genes assigned to this bin (4):
Lsat_1_v5_gn_2_76060, Lsat_1_v5_gn_2_76100, Lsat_1_v5_gn_3_70661, Lsat_1_v5_gn_5_63360

Identifier: 26.7.2.2
Parent bin: External stimuli response > toxic compounds > arsenic
